IMP biosynthesis via salvage pathway in Mixta theicola

Class: Purine metabolism. Proteins placed by automatic annotation (unreviewed entries).

Sub-pathway: IMP from hypoxanthine
Step 1 of 1: hypoxanthine phosphoribosyltransferase (EC 2.4.2.8). Genes: COO59_11430 (A0A2K1Q9B3)
  GMP + diphosphate = guanine + 5-phospho-alpha-D-ribose 1-diphosphate [RHEA:25424]
  IMP + diphosphate = hypoxanthine + 5-phospho-alpha-D-ribose 1-diphosphate [RHEA:17973]

Sub-pathway: IMP from inosine
Step 1 of 1: inosine kinase (EC 2.7.1.73). Genes: gsk (COO59_05420, A0A2K1QC04)
  inosine + ATP = IMP + ADP + H(+) [RHEA:21140]
  guanosine + ATP = GMP + ADP + H(+) [RHEA:27710]
